Methylamine degradation in Corynebacterium durum F0235

Class: One-carbon metabolism. Proteins placed by automatic annotation (unreviewed entries).

Other members. Genes: HMPREF9997_00727 (L1MKB6)
